MapMan bin: Protein modification > targeting peptide maturation > mitochondrion > IMP inner mitochondrial membrane signal peptidase heterodimer > component IMP2
Species: Olea europaea
Database: MapMan bin assignment (PLAZA 5.0)
Identifier: 18.11.2.1.2
Parent bin: Protein modification > targeting peptide maturation > mitochondrion > IMP inner mitochondrial membrane signal peptidase heterodimer

Genes assigned to this bin (1):
- Oeu055162.1
